Glycerophospholipid metabolism in Streptomyces dioscori

Class: Membrane lipid metabolism. Proteins placed by automatic annotation (unreviewed entries).

Member: glycerol-3-phosphate dehydrogenase [NAD(P)(+)] (EC 1.1.1.94); glycerol-3-phosphate dehydrogenase (NAD(+)) (EC 1.1.1.8). Genes: gpsA (C6Y14_40410, A0A2P8PUR1)
  sn-glycerol 3-phosphate + NAD(+) = dihydroxyacetone phosphate + NADH + H(+) [RHEA:11092]
  sn-glycerol 3-phosphate + NADP(+) = dihydroxyacetone phosphate + NADPH + H(+) [RHEA:11096]
